anthocyanidin modification (Arabidopsis)

Organism: Zea mays Oh7B
Source: MaizeGDB_E2P2_Oh7B E2P2 pathway table (computationally predicted pathway/genome database)

Identifier: PWY-7450
Synonyms: Arabidopsis anthocyanin A11 biosynthesis
Pathway class: Anthocyanin Biosynthesis
Linked pathways: cyanidin -> anthocyanin biosynthesis
Evidence in the reference record: experimental
References: PMID 20035037, 11830144, 15807784, 21899608, 17425720, 17292360, 17600138, 23298714

Summary (from the reference record of this pathway):
The phenylpropanoid biosynthesis (see phenylpropanoid biosynthesis, initial reactions, phenylpropanoid biosynthesis) generates a multitude of compounds involved in structural integrity, plant defense and interactions with the biotic and abiotic environment [PMID 20035037]. It is also the gateway to a number of phenylpropanoid derivatives, for instance flavonoids which fulfill important roles in the reproduction and survival of plants. The model plant Arabidopsis thaliana represents the most thoroughly researched plant in terms of elucidating the biosynthetic routes, enzymes, encoding genes and regulatory aspects of the diverse compound classes originating from the basic phenylpropanoids. Descendants of this compounds, e.g. simple anthocyanins are often further modified by sequential hydroxylation, methylation, glucosylation and acylation which often results in complex anthocyanin structures such as the main anthocyanin found in Arabidopsis, i.e. -O-(2 [PMID 11830144]. Such modifications are discussed as metabolic events which may alter light-absorption properties, stabilize pigments, effect water solubility, lower enzymatic degradation and enhance their bioavailability in diet. The pathway depicted above describes the biosynthetic route of this compound also referred to as A11 according to the classification of [PMID 15807784]. Although the various steps leading to A11 have been enzymatically characterized and the reaction sequence is supported by experimental data certain modifications may still occur in a different order, for instance the xylosylation [PMID 21899608] or early acylation [PMID 17425720] of cyanidin-3-O-β-D-glucoside which is illustrated by the fork in the pathway which eventually merges into the formation of -O-xylosyl) 6. Nevertheless, in general the biosynthetic route to A11 is thought to proceed in a defined order rather than in a network of reactions [PMID 17425720]. Oftentimes enzymes catalyzing modification steps in secondary metabolism are characterized by broad substrate specificity and may not be identifiable through sequence homology which requires variegated approaches including transcriptomics and metabolomics analyses [PMID 17425720, 15807784, 17292360, 15908604]. The xylosylation at C-2" and the coumaryolation at C-6" appear to be the first modifications of cyanidin-3-O-β-D-glucoside because cyanidin 3,5-di-O-β-D-glucoside is not a suitable acceptor for the corresponding cyanidin 2"-xylosyltransferase [PMID 21899608] and cyanidin 6"-coumaroyltransferase [PMID 17425720]. Following the 5-O-glucosylation of -O-xylosyl) 6 [PMID 15807784] malonysation of the 5-Oglucose moiety is next because the cyanidin 5-O-glucoside 6"-O-malonyltransferase (5MaT) does not accept more advanced modified cyanide where the coumaroyl group has been further glucosylated [PMID 17292360]. In vivo experiments with Arabidopsis mutants with a knocked out serine carboxypeptidase-like (SCPL) enzyme that catalyzes sinapoylation indicate that this is the second to last step in the A11 formation [PMID 17600138] which biosynthesis is finalized by an acylglucose dependent anthocyanin glucosyltransferase [PMID 23298714].

Reaction steps:
1. cyanidin + UDP-α-D-glucose => cyanidin-3-O-β-D-glucoside + UDP + H+ (EC 2.4.1.115; RXN1F-775)
   enzyme: anthocyanidin 3-O-glucosyltransferase, encoded by Zm00038ab110130, Zm00038ab199730, Zm00038ab329870, Zm00038ab340130, Zm00038ab390130
2. cyanidin-3-O-β-D-glucoside + UDP-α-D-xylose => cyanidin 3-O-β-D-sambubioside + UDP + H+ (EC 2.4.2.51; RXN-15326)
   no enzyme is linked to this step in the database
3. cyanidin 3-O-β-D-sambubioside + (E)-4-coumaroyl-CoA + H+ => cyanidin 3-O-β-D-(p-coumaroyl)-sambubioside + coenzyme A (EC 2.3.1; RXN-15329)
   no enzyme is linked to this step in the database
4. cyanidin-3-O-β-D-glucoside + (E)-4-coumaroyl-CoA => cyanidin 3-O-β-D-p-coumaroylglucoside + coenzyme A (EC 2.3.1; RXN-15327)
   no enzyme is linked to this step in the database
   follows step 1
5. cyanidin 3-O-β-D-p-coumaroylglucoside + UDP-α-D-xylose => cyanidin 3-O-β-D-(p-coumaroyl)-sambubioside + UDP (EC 2.4.2; RXN-15328)
   no enzyme is linked to this step in the database
6. cyanidin 3-O-β-D-(p-coumaroyl)-sambubioside + UDP-α-D-glucose => cyanidin 3-O-[2"-O-(xylosyl)-6"-O-(p-coumaroyl) glucoside] 5-O-glucoside + UDP (EC 2.4.1; RXN-15330)
   no enzyme is linked to this step in the database
   follows step 3
7. cyanidin 3-O-[2"-O-(xylosyl)-6"-O-(p-coumaroyl) glucoside] 5-O-glucoside + malonyl-CoA + H+ => cyanidin 3-O-[2"-O-(xylosyl)-6"-O-(p-coumaroyl) glucoside] 5-O-malonylglucoside + coenzyme A (EC 2.3.1; RXN-15331)
   no enzyme is linked to this step in the database
8. cyanidin 3-O-[2"-O-(xylosyl)-6"-O-(p-coumaroyl) glucoside] 5-O-malonylglucoside + 1-O-sinapoyl-β-D-glucose => cyanidin 3-O-[2"-O-(2"'-O-(sinapoyl) xylosyl) 6"-O-(p-coumaroyl) glucoside] 5-O-[6""-O-(malonyl) glucoside + D-glucopyranose (EC 2.3.1; RXN-15332)
   no enzyme is linked to this step in the database
9. cyanidin 3-O-[2"-O-(2"'-O-(sinapoyl) xylosyl) 6"-O-(p-coumaroyl) glucoside] 5-O-[6""-O-(malonyl) glucoside + 1-O-sinapoyl-β-D-glucose => cyanidin 3-O-[2"-O-(2"'-O-(sinapoyl) xylosyl) 6"-O-(p-O-(glucosyl)-p-coumaroyl) glucoside] 5-O-[6""-O-(malonyl) glucoside + sinapate + H+ (EC 2.4.1; RXN-15333)
   no enzyme is linked to this step in the database

Genes (5): Zm00038ab110130, Zm00038ab199730, Zm00038ab329870, Zm00038ab340130, Zm00038ab390130
